Clusters of the STRING functional association network
Organism: Saccharophagus degradans

Mixed, incl. YefM-like superfamily, and Toxin-antitoxin system, RelE/ParE toxin domain superfamily: Sde_1844 (Addiction module toxin, Txe/YoeB); Sde_1845 (Prevent-host-death protein); Sde_1846 (Hypothetical protein); Sde_1847 (Conserved hypothetical protein); Sde_2750 (Plasmid stabilization system); Sde_2751 (Prevent-host-death protein); Sde_3362 (Conserved hypothetical protein); Sde_3363 (Diguanylate cyclase/phosphodiesterase)
Mostly uncharacterized, incl. Glycine, serine and threonine metabolism, and Amino acid transmembrane transporter activity: Sde_0757 (Protein of unknown function DUF155); Sde_1188 (Transcriptional regulator, MarR family); ectA (L-2,4-diaminobutyric acid acetyltransferase); Sde_1190 (Aminotransferase); ectC (Ectoine synthase); Sde_1193 (Tetratricopeptide TPR_2); Sde_1194 (Na+/solute symporter); Sde_1448 (Hypothetical protein); Sde_1449 (Hypothetical protein); Sde_1450 (Protein of unknown function DUF81); Sde_1643 (Peptidase M24); Sde_1644 (4-aminobutyrate aminotransferase); Sde_1645 (Peptidase M20D, amidohydrolase); Sde_2641 (Lysine exporter protein (LYSE/YGGA)); Sde_2897 (Conserved hypothetical protein); Sde_2914 (GCN5-related N-acetyltransferase); Sde_2915 (ATP-grasp fold); Sde_2916 (Peptidase M42); Sde_3128 (Hypothetical protein); Sde_3129 (Protein of unknown function DUF589); Sde_3130 (Hypothetical protein); Sde_3131 (Conserved hypothetical protein); Sde_3133 (Hypothetical protein); Sde_3134 (Hypothetical protein); Sde_3756 (Tripartite ATP-independent periplasmic transporter, DctQ component); Sde_3757 (TRAP dicarboxylate transporter- DctM subunit); Sde_3758 (Thioesterase superfamily); Sde_3759 (Hypothetical protein); Sde_3760 (Cold-shock DNA-binding protein family); Sde_3761 (Hypothetical protein); Sde_3762 (Hypothetical protein); Sde_3763 (TRAP dicarboxylate transporter- DctP subunit); Sde_3765 (Hypothetical protein)
Mixed, incl. Glycine, serine and threonine metabolism, and Amino acid transmembrane transporter activity: Sde_0757 (Protein of unknown function DUF155); Sde_1188 (Transcriptional regulator, MarR family); ectA (L-2,4-diaminobutyric acid acetyltransferase); Sde_1190 (Aminotransferase); ectC (Ectoine synthase); Sde_1193 (Tetratricopeptide TPR_2); Sde_1194 (Na+/solute symporter); Sde_1643 (Peptidase M24); Sde_1644 (4-aminobutyrate aminotransferase); Sde_1645 (Peptidase M20D, amidohydrolase); Sde_2641 (Lysine exporter protein (LYSE/YGGA)); Sde_2897 (Conserved hypothetical protein); Sde_2914 (GCN5-related N-acetyltransferase); Sde_2915 (ATP-grasp fold); Sde_2916 (Peptidase M42); Sde_3130 (Hypothetical protein); Sde_3131 (Conserved hypothetical protein); Sde_3133 (Hypothetical protein); Sde_3134 (Hypothetical protein); Sde_3756 (Tripartite ATP-independent periplasmic transporter, DctQ component); Sde_3757 (TRAP dicarboxylate transporter- DctM subunit); Sde_3758 (Thioesterase superfamily); Sde_3759 (Hypothetical protein); Sde_3760 (Cold-shock DNA-binding protein family); Sde_3761 (Hypothetical protein); Sde_3762 (Hypothetical protein); Sde_3763 (TRAP dicarboxylate transporter- DctP subunit); Sde_3765 (Hypothetical protein)
Mixed, incl. Ectoine biosynthetic process, and 2,4-diaminobutyrate 4-transaminase: Sde_1188 (Transcriptional regulator, MarR family); ectA (L-2,4-diaminobutyric acid acetyltransferase); Sde_1190 (Aminotransferase); ectC (Ectoine synthase); Sde_1193 (Tetratricopeptide TPR_2); Sde_1194 (Na+/solute symporter); Sde_1643 (Peptidase M24); Sde_1644 (4-aminobutyrate aminotransferase); Sde_1645 (Peptidase M20D, amidohydrolase); Sde_2641 (Lysine exporter protein (LYSE/YGGA)); Sde_2897 (Conserved hypothetical protein); Sde_3756 (Tripartite ATP-independent periplasmic transporter, DctQ component); Sde_3757 (TRAP dicarboxylate transporter- DctM subunit); Sde_3758 (Thioesterase superfamily); Sde_3759 (Hypothetical protein); Sde_3760 (Cold-shock DNA-binding protein family); Sde_3761 (Hypothetical protein); Sde_3762 (Hypothetical protein); Sde_3763 (TRAP dicarboxylate transporter- DctP subunit); Sde_3765 (Hypothetical protein)
Mixed, incl. Cytosolic acyl coenzyme A thioester hydrolase, and C4-dicarboxylate transport: Sde_2641 (Lysine exporter protein (LYSE/YGGA)); Sde_2897 (Conserved hypothetical protein); Sde_3756 (Tripartite ATP-independent periplasmic transporter, DctQ component); Sde_3757 (TRAP dicarboxylate transporter- DctM subunit); Sde_3758 (Thioesterase superfamily); Sde_3759 (Hypothetical protein); Sde_3763 (TRAP dicarboxylate transporter- DctP subunit)
Ectoine biosynthetic process, and Neutral amino acid transport: ectA (L-2,4-diaminobutyric acid acetyltransferase); Sde_1190 (Aminotransferase); ectC (Ectoine synthase); Sde_1193 (Tetratricopeptide TPR_2); Sde_1194 (Na+/solute symporter)
Mixed, incl. Acetyltransferase (GNAT) domain, and D-alanine--D-alanine ligase, C-terminal: Sde_0757 (Protein of unknown function DUF155); Sde_2914 (GCN5-related N-acetyltransferase); Sde_2915 (ATP-grasp fold); Sde_2916 (Peptidase M42); Sde_3130 (Hypothetical protein); Sde_3131 (Conserved hypothetical protein); Sde_3133 (Hypothetical protein); Sde_3134 (Hypothetical protein)
Mixed, incl. PUA-like superfamily, and Sulfite exporter TauE/SafE: Sde_1448 (Hypothetical protein); Sde_1449 (Hypothetical protein); Sde_1450 (Protein of unknown function DUF81); Sde_3128 (Hypothetical protein); Sde_3129 (Protein of unknown function DUF589)
Mostly uncharacterized, incl. Antiporter activity, and Suppression of apoptosis: Sde_0062 (Regulatory protein, LuxR); Sde_0063 (Hypothetical protein); Sde_0065 (Na+/H+ antiporter NhaD); Sde_0186 (Conserved hypothetical protein); Sde_0187 (Transposase); Sde_0188 (TniB); Sde_0189 (Hypothetical protein); Sde_0190 (Hypothetical protein); Sde_0194 (Conserved hypothetical protein); Sde_0665 (Ferritin and Dps); Sde_0666 (Hypothetical protein); Sde_0731 (SpoVR); Sde_0732 (Protein of unknown function DUF444); Sde_0733 (Putative serine protein kinase, PrkA); Sde_0897 (Signal peptide peptidase SppA, 67K type); Sde_0898 (Hypothetical protein); Sde_0900 (Arsenate reductase); Sde_0901 (tRNA-processing RNAse BN); Sde_0938 (DegV); speH (S-adenosylmethionine decarboxylase related); speE (Spermine synthase); Sde_1223 (Hypothetical protein); Sde_1224 (GCN5-related N-acetyltransferase); Sde_1225 (Rhomboid-like protein); Sde_1226 (OmpA/MotB); Sde_2006 (Hypothetical protein); Sde_2007 (Transcriptional regulator, XRE family / 3-deoxy-D-arabinoheptulosonate); Sde_2008 (Hypothetical protein); Sde_2057 (Protein tyrosine phosphatase); Sde_2290 (Hypothetical protein); Sde_2291 (Oxidoreductase-like protein); Sde_2292 (Transcriptional regulator, ArsR family); Sde_2293 (Conserved hypothetical protein); Sde_2294 (Protein of unknown function DUF81); Sde_2295 (Beta-lactamase-like protein); Sde_2549 (Hypothetical protein); Sde_2571 (Citrate transporter); Sde_3497 (Hypothetical protein); Sde_3498 (Autoinducer synthesis protein); Sde_3499 (Hypothetical protein); Sde_3500 (Transcriptional regulator, LuxR family); Sde_3778 (NADPH-dependent FMN reductase); Sde_3779 (Bile acid:sodium symporter); Sde_3780 (Protein tyrosine phosphatase); Sde_3781 (Transcriptional regulator, ArsR family); Sde_3782 (Cupin 2, conserved barrel); Sde_3980 (Fructosamine kinase); Sde_3981 (PDZ/DHR/GLGF)
Mostly uncharacterized, incl. Antiporter activity, and Suppression of apoptosis: Sde_0065 (Na+/H+ antiporter NhaD); Sde_0665 (Ferritin and Dps); Sde_0666 (Hypothetical protein); Sde_0731 (SpoVR); Sde_0732 (Protein of unknown function DUF444); Sde_0733 (Putative serine protein kinase, PrkA); Sde_0897 (Signal peptide peptidase SppA, 67K type); Sde_0898 (Hypothetical protein); Sde_0900 (Arsenate reductase); Sde_0901 (tRNA-processing RNAse BN); Sde_2057 (Protein tyrosine phosphatase); Sde_2290 (Hypothetical protein); Sde_2291 (Oxidoreductase-like protein); Sde_2292 (Transcriptional regulator, ArsR family); Sde_2293 (Conserved hypothetical protein); Sde_2294 (Protein of unknown function DUF81); Sde_2295 (Beta-lactamase-like protein); Sde_2549 (Hypothetical protein); Sde_2571 (Citrate transporter); Sde_3778 (NADPH-dependent FMN reductase); Sde_3779 (Bile acid:sodium symporter); Sde_3780 (Protein tyrosine phosphatase); Sde_3781 (Transcriptional regulator, ArsR family); Sde_3782 (Cupin 2, conserved barrel); Sde_3980 (Fructosamine kinase); Sde_3981 (PDZ/DHR/GLGF)
Mixed, incl. Citrate transporter-like domain, and Response to arsenic-containing substance: Sde_0065 (Na+/H+ antiporter NhaD); Sde_0897 (Signal peptide peptidase SppA, 67K type); Sde_0898 (Hypothetical protein); Sde_0900 (Arsenate reductase); Sde_0901 (tRNA-processing RNAse BN); Sde_2290 (Hypothetical protein); Sde_2291 (Oxidoreductase-like protein); Sde_2292 (Transcriptional regulator, ArsR family); Sde_2293 (Conserved hypothetical protein); Sde_2294 (Protein of unknown function DUF81); Sde_2295 (Beta-lactamase-like protein); Sde_2571 (Citrate transporter); Sde_3778 (NADPH-dependent FMN reductase); Sde_3779 (Bile acid:sodium symporter); Sde_3780 (Protein tyrosine phosphatase); Sde_3781 (Transcriptional regulator, ArsR family); Sde_3782 (Cupin 2, conserved barrel)
Mixed, incl. Citrate transporter-like domain, and Response to arsenic-containing substance: Sde_0065 (Na+/H+ antiporter NhaD); Sde_0897 (Signal peptide peptidase SppA, 67K type); Sde_0898 (Hypothetical protein); Sde_0900 (Arsenate reductase); Sde_0901 (tRNA-processing RNAse BN); Sde_2571 (Citrate transporter); Sde_3778 (NADPH-dependent FMN reductase); Sde_3779 (Bile acid:sodium symporter); Sde_3780 (Protein tyrosine phosphatase); Sde_3781 (Transcriptional regulator, ArsR family); Sde_3782 (Cupin 2, conserved barrel)
Primosome, and RNase H: Sde_0066 (Ribonuclease H); dnaG (Histidine kinase); Sde_0996 (Single-strand binding protein); Sde_1060 (Primary replicative DNA helicase); topA (DNA topoisomerase); priA (Transcription elongation factor GreA / replication restart DNA helicas)
Response to arsenic-containing substance, and Protein homooligomerization: Sde_0900 (Arsenate reductase); Sde_3778 (NADPH-dependent FMN reductase); Sde_3779 (Bile acid:sodium symporter); Sde_3780 (Protein tyrosine phosphatase); Sde_3781 (Transcriptional regulator, ArsR family)
Mixed, incl. Thiosulfate sulfurtransferase activity, and HTH ArsR-type DNA-binding domain: Sde_2290 (Hypothetical protein); Sde_2291 (Oxidoreductase-like protein); Sde_2292 (Transcriptional regulator, ArsR family); Sde_2293 (Conserved hypothetical protein); Sde_2294 (Protein of unknown function DUF81); Sde_2295 (Beta-lactamase-like protein)
Mixed, incl. DNA-binding protein Dps, and PEP-CTERM protein-sorting domain: Sde_0665 (Ferritin and Dps); Sde_0666 (Hypothetical protein); Sde_0731 (SpoVR); Sde_0732 (Protein of unknown function DUF444); Sde_0733 (Putative serine protein kinase, PrkA)
Mixed, incl. Polyamine biosynthesis, and Helix_turn_helix, Lux Regulon: Sde_0062 (Regulatory protein, LuxR); Sde_0063 (Hypothetical protein); Sde_0186 (Conserved hypothetical protein); Sde_0187 (Transposase); Sde_0188 (TniB); Sde_0189 (Hypothetical protein); Sde_0190 (Hypothetical protein); Sde_0194 (Conserved hypothetical protein); Sde_0938 (DegV); speH (S-adenosylmethionine decarboxylase related); speE (Spermine synthase); Sde_1223 (Hypothetical protein); Sde_1224 (GCN5-related N-acetyltransferase); Sde_1225 (Rhomboid-like protein); Sde_1226 (OmpA/MotB); Sde_3497 (Hypothetical protein); Sde_3498 (Autoinducer synthesis protein); Sde_3499 (Hypothetical protein); Sde_3500 (Transcriptional regulator, LuxR family)
Mixed, incl. Polyamine biosynthesis, and Helix_turn_helix, Lux Regulon: Sde_0062 (Regulatory protein, LuxR); Sde_0063 (Hypothetical protein); Sde_0938 (DegV); speH (S-adenosylmethionine decarboxylase related); speE (Spermine synthase); Sde_1223 (Hypothetical protein); Sde_1224 (GCN5-related N-acetyltransferase); Sde_1225 (Rhomboid-like protein); Sde_1226 (OmpA/MotB); Sde_3497 (Hypothetical protein); Sde_3498 (Autoinducer synthesis protein); Sde_3499 (Hypothetical protein); Sde_3500 (Transcriptional regulator, LuxR family)
Mixed, incl. Polyamine biosynthesis, and Cell-cell signaling: speH (S-adenosylmethionine decarboxylase related); speE (Spermine synthase); Sde_3497 (Hypothetical protein); Sde_3498 (Autoinducer synthesis protein); Sde_3499 (Hypothetical protein); Sde_3500 (Transcriptional regulator, LuxR family)
Mixed, incl. Integrase, catalytic core, and DNA integration: Sde_0186 (Conserved hypothetical protein); Sde_0187 (Transposase); Sde_0188 (TniB); Sde_0189 (Hypothetical protein); Sde_0190 (Hypothetical protein)
Mixed, incl. CNNM, transmembrane domain, and Response to pH: Sde_1200 (Metal dependent phosphohydrolase); Sde_1201 (Metal dependent phosphohydrolase); Sde_1760 (Integral membrane protein TerC); Sde_1761 (Ion transport protein); nhaA1 (Na+/H+ antiporter NhaA); Sde_2964 (Hypothetical protein); Sde_2965 (Hypothetical protein); Sde_2966 (Hypothetical protein); Sde_2968 (Protein of unknown function DUF21); htpX (HtpX peptidase. Metallo peptidase. MEROPS family M48B)
Mixed, incl. Response to pH, and CNNM, transmembrane domain: Sde_1760 (Integral membrane protein TerC); Sde_1761 (Ion transport protein); nhaA1 (Na+/H+ antiporter NhaA); Sde_2968 (Protein of unknown function DUF21); htpX (HtpX peptidase. Metallo peptidase. MEROPS family M48B)
Mixed, incl. Domain of unknown function DUF4440, and Response of Mtb to phagocytosis: Sde_0709 (Hypothetical protein); Sde_0710 (Hypothetical protein); Sde_1295 (Hydrolase of the alpha/beta-hydrolase fold); Sde_1296 (Peptidase M23B); Sde_1297 (Protein of unknown function DUF343); Sde_1298 (Histidine triad (HIT) protein); Sde_1510 (Hypothetical protein); Sde_2330 (Hypothetical protein); Sde_3682 (Hypothetical protein); Sde_3684 (Conserved hypothetical protein 255); Sde_3685 (Hypothetical protein); Sde_3686 (Conserved hypothetical protein); Sde_3687 (Hypothetical protein); Sde_3688 (Hypothetical protein); Sde_3914 (Hypothetical protein); Sde_3915 (Hypothetical protein); Sde_3916 (Ribosomal RNA methyltransferase RrmJ/FtsJ); Sde_3917 (Hypothetical protein)
Mixed, incl. Domain of unknown function DUF4440, and HIT domain: Sde_1295 (Hydrolase of the alpha/beta-hydrolase fold); Sde_1296 (Peptidase M23B); Sde_1297 (Protein of unknown function DUF343); Sde_1298 (Histidine triad (HIT) protein); Sde_1510 (Hypothetical protein); Sde_2330 (Hypothetical protein); Sde_3914 (Hypothetical protein); Sde_3915 (Hypothetical protein); Sde_3916 (Ribosomal RNA methyltransferase RrmJ/FtsJ); Sde_3917 (Hypothetical protein)
Mixed, incl. HIT domain, and SnoaL-like domain: Sde_1295 (Hydrolase of the alpha/beta-hydrolase fold); Sde_1296 (Peptidase M23B); Sde_1297 (Protein of unknown function DUF343); Sde_1298 (Histidine triad (HIT) protein); Sde_2330 (Hypothetical protein)
Mixed, incl. Knr4/Smi1-like domain, and rRNA catabolic process: Sde_3684 (Conserved hypothetical protein 255); Sde_3685 (Hypothetical protein); Sde_3686 (Conserved hypothetical protein); Sde_3687 (Hypothetical protein); Sde_3688 (Hypothetical protein)
Mixed, incl. Transglutaminase/protease-like homologues, and Domain of unknown function DUF403: Sde_0046 (Conserved hypothetical protein); Sde_0047 (Hypothetical protein); Sde_0048 (Methyl-accepting chemotaxis sensory transducer); Sde_0049 (Hypothetical protein); Sde_0050 (Hypothetical protein); Sde_0641 (Conserved hypothetical protein); Sde_1983 (Transglutaminase-like protein); Sde_1984 (Transglutaminase-like protein); Sde_2153 (Hypothetical protein); Sde_2154 (Hypothetical protein); Sde_3084 (Hypothetical protein); Sde_3085 (Hypothetical protein); Sde_3097 (Transglutaminase-like protein); Sde_3098 (Protein of unknown function DUF404); Sde_3099 (Transglutaminase-like protein); Sde_3100 (Protein of unknown function DUF403); Sde_3101 (Protein of unknown function DUF404); Sde_3877 (20S proteasome, A and B subunits)
Mixed, incl. Transglutaminase/protease-like homologues, and Domain of unknown function DUF403: Sde_0641 (Conserved hypothetical protein); Sde_1983 (Transglutaminase-like protein); Sde_1984 (Transglutaminase-like protein); Sde_2153 (Hypothetical protein); Sde_2154 (Hypothetical protein); Sde_3097 (Transglutaminase-like protein); Sde_3098 (Protein of unknown function DUF404); Sde_3099 (Transglutaminase-like protein); Sde_3100 (Protein of unknown function DUF403); Sde_3101 (Protein of unknown function DUF404); Sde_3877 (20S proteasome, A and B subunits)
Domain of unknown function DUF403, and Bacterial transglutaminase-like, N-terminal: Sde_3097 (Transglutaminase-like protein); Sde_3098 (Protein of unknown function DUF404); Sde_3099 (Transglutaminase-like protein); Sde_3100 (Protein of unknown function DUF403); Sde_3101 (Protein of unknown function DUF404)
Mixed, incl. Thioesterase domain, and Alpha/Beta hydrolase fold: Sde_0046 (Conserved hypothetical protein); Sde_0047 (Hypothetical protein); Sde_0048 (Methyl-accepting chemotaxis sensory transducer); Sde_0049 (Hypothetical protein); Sde_0050 (Hypothetical protein)
Mixed, incl. DNA topoisomerase, type IIA-like domain superfamily, and AAA domain: dnaA (Chromosomal replication initiator protein DnaA); recF (DNA replication and repair protein RecF); gyrB (DNA gyrase subunit B); parE (DNA topoisomerase IV subunit B); parC (DNA topoisomerase IV subunit A); Sde_0878 (Cobyrinic acid a,c-diamide synthase); Sde_1174 (Hypothetical protein); gyrA (DNA gyrase subunit A); Sde_4008 (Hypothetical protein); Sde_4009 (Chromosome segregation DNA-binding protein); Sde_4010 (Chromosome segregation ATPase); rsmG (Methyltransferase GidB); mnmG (Glucose inhibited division protein A); mnmE (tRNA modification GTPase trmE)
DNA topoisomerase, type IIA-like domain superfamily, and DNA replication initiation: dnaA (Chromosomal replication initiator protein DnaA); recF (DNA replication and repair protein RecF); gyrB (DNA gyrase subunit B); parE (DNA topoisomerase IV subunit B); parC (DNA topoisomerase IV subunit A); gyrA (DNA gyrase subunit A)
Mixed, incl. Core-binding (CB) domain, and Single-species biofilm formation: Sde_2743 (Phage integrase); Sde_2744 (Hypothetical protein); Sde_2745 (Phage transcriptional regulator, AlpA); Sde_2746 (Hypothetical protein); Sde_2747 (Hypothetical protein); Sde_2748 (Hypothetical protein)
Ubiquitin-like modifier activating enzyme activity, and Transmembrane helix: Sde_0426 (Hypothetical protein); Sde_0427 (Hypothetical protein); Sde_0462 (Hypothetical protein); Sde_0463 (Hypothetical protein); Sde_0464 (Hypothetical protein); Sde_0465 (Hypothetical protein); Sde_1816 (Hypothetical protein); Sde_1817 (Hypothetical protein); Sde_1818 (Hypothetical protein); Sde_1819 (Hypothetical protein); Sde_1825 (Hypothetical protein); Sde_1826 (Hypothetical protein); Sde_1830 (Hypothetical protein)
Ubiquitin-like modifier activating enzyme activity, and Transmembrane helix: Sde_0426 (Hypothetical protein); Sde_0427 (Hypothetical protein); Sde_0462 (Hypothetical protein); Sde_1816 (Hypothetical protein); Sde_1817 (Hypothetical protein); Sde_1818 (Hypothetical protein); Sde_1819 (Hypothetical protein); Sde_1830 (Hypothetical protein)
Mixed, incl. Protein transmembrane transport: Sde_3769 (Conserved hypothetical protein); Sde_3770 (Histidine kinase); Sde_3771 (Hypothetical protein); Sde_3772 (Conserved hypothetical protein); Sde_3773 (Hypothetical protein)
Mixed, incl. AAA domain, and rRNA (guanine-N7)-methylation: Sde_0878 (Cobyrinic acid a,c-diamide synthase); Sde_4009 (Chromosome segregation DNA-binding protein); Sde_4010 (Chromosome segregation ATPase); rsmG (Methyltransferase GidB); mnmG (Glucose inhibited division protein A); mnmE (tRNA modification GTPase trmE)
Signal: Sde_3240 (Hypothetical protein); Sde_3241 (Hypothetical protein); Sde_3242 (Hypothetical protein); Sde_3243 (Hypothetical protein); Sde_3244 (Hypothetical protein)
Base excision repair, and MafB19-like deaminase: ung (Uracil-DNA glycosylase); Sde_1219 (Short-chain dehydrogenase/reductase SDR); tadA (tRNA-adenosine deaminase); Sde_1995 (Exodeoxyribonuclease III); nth (Endonuclease III); Sde_3671 (Histidine kinase); Sde_3926 (Conserved hypothetical protein)
Mixed, incl. Potassium ion transmembrane transport, and RNA methyltransferase domain: trkH (K+ transporter TrkH protein precursor); trkA (K+ transporter TrkA uptake protein precursor); rsmB (Ribosomal RNA small subunit methyltransferase B); fmt (methionyl-tRNA formyltransferase); Sde_0467 (PAS/PAC sensor signal transduction histidine kinase); rlmL (Putative RNA methylase); Sde_1918 (16S rRNA m(2)G 1207 methyltransferase); Sde_1919 (Ribosomal small subunit pseudouridine synthase A); Sde_2129 (Formyl transferase-like protein); Sde_2222 (Protein of unknown function DUF558); Sde_2579 (Ion transport protein); Sde_2581 (Conserved hypothetical protein)
